A KEGG organism pathway
Organism: Mycobacterium shottsii (Prokaryotes > Bacteria > Actinomycetota > Mycobacterium)
Projected from a reference pathway through KEGG orthologs, so not all of it need apply to this organism.

## Genes
  mpa (MSHO_45450): proteasome-associated ATPase [K13527]
  prcA (MSHO_45380): proteasome subunit alpha [K03432; EC 3.4.25.1]
  prcB (MSHO_45390): proteasome subunit beta [K03433; EC 3.4.25.1]

This pathway is Proteasome - Mycobacterium shottsii.
KEGG pathway msho03050
Class: Genetic Information Processing > Folding, sorting and degradation
